A KEGG organism pathway
Organism: Gordonia sp. KTR9 (Prokaryotes > Bacteria > Actinomycetota > Gordonia)
Projected from a reference pathway through KEGG orthologs, so not all of it need apply to this organism.

Reactions
  L-Methionine => S-Adenosyl-L-methionine. Orthophosphate + Diphosphate + S-Adenosyl-L-methionine <=> ATP + L-Methionine + H2O (R00177, EC 2.5.1.6). Catalysed by S-adenosylmethionine synthetase: KTR9_2263.
  cis-beta-D-Glucosyl-2-hydroxycinnamate => cis-2-Hydroxycinnamate. cis-beta-D-Glucosyl-2-hydroxycinnamate + H2O <=> cis-2-Hydroxycinnamate + D-Glucose (R04998, EC 3.2.1.21). Catalysed by beta-glucosidase: KTR9_0622; beta-glucosidase: KTR9_1389.

Name of this pathway: Biosynthesis of various plant secondary metabolites - Gordonia sp. KTR9
KEGG pathway gor00999
Class: Metabolism > Biosynthesis of other secondary metabolites
